A0A8I5ZMQ8
Organism: Rattus norvegicus (translated from human by orthology)
Evidence: text mining, prediction, high-throughput screens or automatic expansion of pathway diagrams; not curated as such by hand
Identifier: A0A8I5ZMQ8

Text-mined or predicted regulation:
1. Egf acts on A0A8I5ZMQ8 [BEL-Large-Corpus; PMID 17081983]
2. Plk1 acts on A0A8I5ZMQ8 [Sparser; PMID 30676316]
3. A0A8I5ZMQ8 induces transcription of A0A8I5ZMQ8 [ExTRI, PAZAR, DoRothEA confidence D; PMID 17122106, 18207574, 21912613, 22615834, 23884423, 23933634, 24613343, 9756895]
4. Epas1 induces transcription of A0A8I5ZMQ8 [ExTRI; PMID 18207574]
5. Esr1 regulates transcription of A0A8I5ZMQ8 [HTRIdb, PAZAR, DoRothEA confidence D; PMID 18414489]
6. Pax6 (Paired box protein Pax-6) induces transcription of A0A8I5ZMQ8 [ExTRI; PMID 17122106]
7. Transcription factors without a cited paper, each regulates transcription of A0A8I5ZMQ8: A6IHU9, Egr1, Ets1, Foxa1, Foxp1, Tfap2c [PAZAR, DoRothEA confidence D]; E2f4 [ENCODE-proximal, PAZAR, DoRothEA confidence D]; Znf740 [ReMap, DoRothEA confidence D]